Organism: Candidatus Pantoea floridensis. Proteins placed by automatic annotation (unreviewed entries).

Other members. Genes: mdoH (SAMN06273570_0312, A0A286BMY5), mdoG (SAMN06273570_0313, A0A286BN07), mdoC (SAMN06273570_0314, A0A286BN15), SAMN06273570_3149 (A0A286BX35)

Pathway: osmoregulated periplasmic glucan (OPG) biosynthesis (glycan metabolism) in Candidatus Pantoea floridensis.
